L-phenylalanine biosynthesis in Paenirhodobacter hankyongi

Class: Amino-acid biosynthesis. Proteins placed by automatic annotation (unreviewed entries).

Sub-pathway: phenylpyruvate from prephenate
Step 1 of 1: prephenate dehydratase (EC 4.2.1.51). Genes: DYS74_11235 (A0A421BNP5)
  prephenate + H(+) = 3-phenylpyruvate + CO2 + H2O [RHEA:21648]
